Organism: Setaria italica
Source: MapMan bin assignment (PLAZA 5.0)

Genes assigned to this bin (2):
- Seita.3G165500
- Seita.5G209000

MapMan bin: RNA processing > organelle machinery > post-transcriptional gene expression regulation > plastidial mRNA chaperone (RLSB/BSF)
Identifier: 16.11.5.1
Parent bin: RNA processing > organelle machinery > post-transcriptional gene expression regulation
